A KEGG organism pathway
Organism: Corynebacterium pseudopelargi (Prokaryotes > Bacteria > Actinomycetota > Corynebacterium)
The steps and any description are KEGG's general ones. This genome's genes are matched to them by orthology.

[Reactions]
  Palmitoyl-CoA => Hexadecanoic acid. Palmitoyl-CoA + H2O <=> CoA + Hexadecanoic acid (R01274, EC 3.1.2.20). Catalysed by acyl-CoA thioesterase II: tesB (CPPEL_05160).
  Links Stearoyl-CoA and Oleoyl-CoA. Stearoyl-CoA + NADPH + H+ + Oxygen <=> Oleoyl-CoA + NADP+ + 2 H2O (R12048, EC 1.14.19.-). Catalysed by NADPH-dependent stearoyl-CoA 9-desaturase: desA3 (CPPEL_08550); stearoyl-CoA 9-desaturase NADPH oxidoreductase: CPPEL_08555.

Name of this pathway: Biosynthesis of unsaturated fatty acids - Corynebacterium pseudopelargi
KEGG pathway cpso01040
Class: Metabolism > Lipid metabolism
